Organism: Pseudohalioglobus lutimaris. Proteins placed by automatic annotation (unreviewed entries).

Sub-pathway: ppGpp from GDP
Step 1 of 1: guanosine-3',5'-bis(diphosphate) 3'-diphosphatase (EC 3.1.7.2). Genes: C0039_02110 (A0A2N5X970)
  guanosine 3',5'-bis(diphosphate) + H2O = GDP + diphosphate + H(+) [RHEA:14253]

Pathway: ppGpp biosynthesis (purine metabolism) in Pseudohalioglobus lutimaris.
